Carbohydrate-active enzymes of one genome, by CAZy family (locus or protein name [GenBank protein]).
Glycoside Hydrolases (GH) in 22 proteins; GlycosylTransferases (GT) in 59 proteins; Carbohydrate Esterases (CE) in 3 proteins; Carbohydrate-Binding Modules (CBM) in 7 proteins

GH2+CBM57
  INR78_04675 [UAB76292.1]
GH3
  INR78_04670 (BglX) [UAB76291.1]
  INR78_12005 [UAB75097.1]
GH13
  INR78_03700 [UAB76102.1]
  INR78_03690 [UAB76100.1]
GH15
  INR78_00650 [UAB75531.1]
GH16
  INR78_10860 (fragment) [UAB76775.1]
GH23
  INR78_00500 [UAB75502.1]
GH23+CBM50+CBM50
  INR78_05440 [UAB76436.1]
GH24
  INR78_12235 [UAB75143.1]
GH43
  INR78_04690 [UAB76295.1]
GH53
  INR78_00340 [UAB75470.1]
GH63
  INR78_04170 [UAB76192.1]
GH65
  INR78_03710 [UAB76104.1]
GH73+CBM50
  INR78_02795 [UAB75930.1]
GH97
  INR78_03705 [UAB76103.1]
GH113
  INR78_03655 [UAB76093.1]
GH144
  INR78_04655 [UAB76288.1]
  INR78_04660 [UAB76289.1]
GH171
  INR78_02100 [UAB75802.1]
GHnc
  INR78_07220 [UAB74191.1]
GT2
  INR78_09945 [UAB74713.1]
  INR78_02160 [UAB75814.1]
  INR78_08305 [UAB74398.1]
  INR78_09940 [UAB74712.1]
  INR78_09930 [UAB76767.1]
  INR78_03670 [UAB76096.1]
  INR78_09440 [UAB74616.1]
  INR78_09935 [UAB74711.1]
  INR78_09800 [UAB74685.1]
  INR78_09955 [UAB74715.1]
  INR78_10000 [UAB74724.1]
  INR78_03285 [UAB76726.1]
  INR78_09450 [UAB74618.1]
  INR78_09460 [UAB74620.1]
  INR78_10005 [UAB74725.1]
  INR78_04095 [UAB76178.1]
  INR78_09455 [UAB74619.1]
  INR78_09415 [UAB74611.1]
  INR78_05225 [UAB76396.1]
  INR78_03645 [UAB76091.1]
  INR78_09625 [UAB74650.1]
  INR78_10670 [UAB76774.1]
  INR78_03675 [UAB76097.1]
  INR78_09915 [UAB74708.1]
  INR78_03865 [UAB76134.1]
  INR78_09430 [UAB74614.1]
  INR78_09925 [UAB74710.1]
  INR78_00565 [UAB75515.1]
  INR78_13505 [UAB75385.1]
GT4
  INR78_09995 [UAB74723.1]
  INR78_09990 [UAB74722.1]
  INR78_05260 [UAB76402.1]
  INR78_10010 [UAB74726.1]
  INR78_10025 [UAB74729.1]
  INR78_10015 [UAB74727.1]
  INR78_12010 (BshA) [UAB75098.1]
  INR78_09435 [UAB74615.1]
  INR78_09920 [UAB74709.1]
GT5
  INR78_06335 (fragment) [UAB76609.1]
GT9
  INR78_05190 [UAB76734.1]
  INR78_09470 [UAB74622.1]
GT19
  INR78_03530 (LpxB) [UAB76069.1]
GT20
  INR78_00655 [UAB75532.1]
GT28
  INR78_03355 (MurG) [UAB76035.1]
GT30
  INR78_07530 [UAB74249.1]
GT32
  INR78_09410 [UAB74610.1]
GT51
  INR78_04985 [UAB76351.1]
  INR78_05940 (PbpC) [UAB76531.1]
  INR78_05700 (MtgA) [UAB76484.1]
GT119
  INR78_07640 [UAB74270.1]
  INR78_03360 [UAB76036.1]
GTnc
  INR78_05320 (PseG) [UAB76414.1]
  INR78_00380 [UAB75478.1]
  INR78_02170 [UAB75816.1]
  INR78_12730 [UAB75239.1]
  INR78_02175 [UAB75817.1]
  INR78_09420 [UAB74612.1]
  INR78_08250 [UAB74387.1]
  INR78_04045 [UAB76168.1]
CE4
  INR78_07105 [UAB74171.1]
CE11
  INR78_12455 [UAB75186.1]
CE14
  INR78_10495 (Bshb1) [UAB74812.1]
CBM50
  INR78_11605 [UAB75022.1]
CBM50+CBM50+CBM50+CBM50
  INR78_09720 [UAB74669.1]
CBM98+CBM48+GH13
  INR78_03745 [UAB76111.1]

Together, these records describe Mesoflavibacter sp. SCSIO 43206.